Threonine and Lysine Metabolism in Pseudooceanicola nanhaiensis DSM 18065
Subsystem of EMBL GEMs Pseudooceanicola nanhaiensis DSM 18065, a genome-scale metabolic model of Pseudooceanicola nanhaiensis DSM 18065. It holds 12 reactions and 18 genes.
The model file names no subsystems; reactions are grouped by the subsystem or pathway that their identifiers have in BiGG, VMH, KEGG or MetaCyc, so a group may be only a fragment of its pathway.

- L-Aspartate + ATP ⇌ 4-Phospho-L-aspartate + ADP in the cytosol. Aspartate kinase (EC 2.7.2.4), encoded by Q344_RS0108420 or Q344_RS0116015.
- L-Aspartate 4-semialdehyde + NADP+ + Phosphate ⇌ 4-Phospho-L-aspartate + H+ + NADPH in the cytosol. Aspartate-semialdehyde dehydrogenase (EC 1.2.1.11), encoded by Q344_RS0111125.
- L-Allo-threonine + NADP+ ⇌ L-2-Amino-3-oxobutanoate + H+ + NADPH in the cytosol. L-allo-threonine dehydrogenase (EC 1.1.1.381), encoded by Q344_RS0115960.
- L-Homoserine + NADP+ ⇌ L-Aspartate 4-semialdehyde + H+ + NADPH in the cytosol. Homoserine dehydrogenase (NADPH) (EC 1.1.1.3), encoded by Q344_RS0102860.
- L-Aspartate 4-semialdehyde + Pyruvate → 2,3-Dihydrodipicolinate + H+ + 2 H2O in the cytosol. Dihydrodipicolinate synthase, encoded by Q344_RS0100355 or dapA or WP_051630749.1.
- 2,3-Dihydrodipicolinate + H+ + NADPH → NADP+ + 2,3,4,5-Tetrahydrodipicolinate in the cytosol. Dihydrodipicolinate reductase (NADPH) (EC 1.3.1.26), encoded by dapB.
- H2O + Succinyl-CoA + 2,3,4,5-Tetrahydrodipicolinate → CoA + N-Succinyl-2-L-amino-6-oxoheptanedioate in the cytosol. Tetrahydrodipicolinate succinylase (EC 2.3.1.117), encoded by dapD.
- 2-Oxoglutarate + N-Succinyl-LL-2,6-diaminoheptanedioate ⇌ L-Glutamate + N-Succinyl-2-L-amino-6-oxoheptanedioate in the cytosol. Succinyldiaminopimelate transaminase (EC 2.6.1.17), encoded by Q344_RS0103205 or Q344_RS0118050 or Q344_RS0106930.
- H2O + N-Succinyl-LL-2,6-diaminoheptanedioate → LL-2,6-Diaminoheptanedioate + Succinate in the cytosol. Succinyl-diaminopimelate desuccinylase (EC 3.5.1.18), encoded by dapE or Q344_RS0116105.
- LL-2,6-Diaminoheptanedioate ⇌ Meso-2,6-Diaminoheptanedioate in the cytosol. Diaminopimelate epimerase (EC 5.1.1.7), encoded by dapF.
- Meso-2,6-Diaminoheptanedioate + H+ → CO2 + L-Lysine in the cytosol. Diaminopimelate decarboxylase (EC 4.1.1.20), encoded by lysA.
- H2O + O-Phospho-L-homoserine → Phosphate + L-Threonine in the cytosol. Threonine synthase (EC 4.2.3.1), encoded by thrC.